Alternate Carbon Metabolism in Neorickettsia risticii str Illinois
Subsystem of EMBL GEMs Neorickettsia risticii str Illinois, a genome-scale metabolic model of Neorickettsia risticii str Illinois. It holds 11 reactions and 7 genes.
The model file names no subsystems; reactions are grouped by the subsystem or pathway that their identifiers have in BiGG, VMH, KEGG or MetaCyc, so a group may be only a fragment of its pathway.

1. Aldehyde dehydrogenase (phenylacetaldehyde, NAD), EC 1.2.1.5
   H2O + Nicotinamide adenine dinucleotide + Phenylacetaldehyde ⇌ 2 H+ + Nicotinamide adenine dinucleotide - reduced + Phenylacetic acid  (cytosol)

2. Phenylacetate-CoA ligase, EC 6.2.1.30
   ATP + Coenzyme A + Phenylacetic acid → AMP + Phenylacetyl-CoA + Diphosphate  (cytosol)

3. L-fucose isomerase, EC 5.3.1.3
   D Arabinose ⇌ D-Ribulose  (cytosol)
   Genes: WP_015816192.1

4. 3,5-cyclic-nucleotide phosphodiesterase
   H2O + Cyclic diguanosine monophosphate → H+ + 5-Phosphoguanylyl(3->5)guanosine  (cytosol)
   Genes: WP_015816110.1 or WP_015816237.1 or WP_015816293.1

5. Glycerol-3-phosphate dehydrogenase (NADP), EC 1.1.1.94
   Glycerol 3-phosphate + Nicotinamide adenine dinucleotide phosphate ⇌ Dihydroxyacetone phosphate + H+ + Nicotinamide adenine dinucleotide phosphate - reduced  (cytosol)
   Genes: WP_015816107.1

6. Glycolate oxidase
   2-Demethylmenaquinone 8 + Glycolate → 2-Demethylmenaquinol 8 + Glyoxylate  (cytosol)

7. Glycine transaminase, EC 2.6.1.44
   L-Glutamate + Glyoxylate → 2-Oxoglutarate + Glycine  (cytosol)

8. 2-methylcitrate dehydratase, EC 4.2.1.79
   2-Methylcitrate → Cis-2-Methylaconitate + H2O  (cytosol)

9. 2-methylisocitrate dehydratase, EC 4.2.1.99
   Cis-2-Methylaconitate + H2O ⇌ Methylisocitrate  (cytosol)
   Genes: WP_015816447.1

10. Methylmalonyl-CoA decarboxylase, EC 4.1.1.9
   H+ + (S)-Methylmalonyl-CoA → CO2 + Propanoyl-CoA  (cytosol)

11. Phosphoglucomutase, EC 5.4.2.5
   D-Glucose 1-phosphate ⇌ D-Glucose 6-phosphate  (cytosol)
   Genes: WP_015816710.1